Pathway: Base excision repair - Echinops telfairi (small Madagascar hedgehog)
KEGG pathway etf03410
Organism: Echinops telfairi (small Madagascar hedgehog) (Eukaryotes > Animals > Mammals > other Eutheria)
Genes are placed on KEGG's reference pathway by orthology. The organism may not use every step.
Class: Genetic Information Processing > Replication and repair

Genes:
POLE (101650459): DNA polymerase epsilon catalytic subunit A [K02324; EC 2.7.7.7]
POLE2 (101643454): DNA polymerase epsilon subunit 2 [K02325; EC 2.7.7.7]
POLE3 (105979530): DNA polymerase epsilon subunit 3 [K02326; EC 2.7.7.7]
POLD1 (101662364): DNA polymerase delta catalytic subunit [K02327; EC 2.7.7.7]
POLD2 (101643310): DNA polymerase delta subunit 2 [K02328]
101657073: DNA polymerase beta [K02330; EC 2.7.7.7, 4.2.99.-]
POLB (101657318): DNA polymerase beta [K02330; EC 2.7.7.7, 4.2.99.-]
POLG (101651187): LOW QUALITY PROTEIN: DNA polymerase subunit gamma-1 [K02332; EC 2.7.7.7]
POLG2 (101661099): DNA polymerase gamma 2 [K02333]
POLD3 (101638926): DNA polymerase delta subunit 3 isoform X1 [K03504]
POLD4 (101651921): DNA polymerase delta subunit 4 [K03505]
POLE4 (101651057): DNA polymerase epsilon subunit 4 isoform X1 [K03506; EC 2.7.7.7]
POLL (101660853): DNA polymerase lambda [K03512; EC 2.7.7.7, 4.2.99.-]
MUTYH (101645171): adenine DNA glycosylase [K03575; EC 3.2.2.31]
101646309: LOW QUALITY PROTEIN: uracil-DNA glycosylase-like [K03648; EC 3.2.2.27]
UNG (101664151): uracil-DNA glycosylase [K03648; EC 3.2.2.27]
MPG (101646159): DNA-3-methyladenine glycosylase isoform X1 [K03652; EC 3.2.2.21]
OGG1 (101642859): N-glycosylase/DNA lyase isoform X1 [K03660; EC 3.2.2.-, 4.2.99.18]
FEN1 (101661051): flap endonuclease 1 [K04799; EC 3.1.-.-]
101642141: proliferating cell nuclear antigen-like [K04802]
101646339: LOW QUALITY PROTEIN: proliferating cell nuclear antigen-like [K04802]
PCNA (101651523): proliferating cell nuclear antigen [K04802]
105979800: proliferating cell nuclear antigen-like [K04802]
PARG (101651029): poly(ADP-ribose) glycohydrolase isoform X1 [K07759; EC 3.2.1.143]
PNKP (101654118): bifunctional polynucleotide phosphatase/kinase [K08073; EC 3.1.3.32, 2.7.1.78]
NEIL1 (101638507): endonuclease 8-like 1 isoform X2 [K10567; EC 3.2.2.-, 4.2.99.18]
NEIL2 (101643195): endonuclease 8-like 2 isoform X2 [K10568; EC 3.2.2.-, 4.2.99.18]
NEIL3 (101650266): endonuclease 8-like 3 [K10569; EC 3.2.2.-, 4.2.99.18]
LIG1 (101642274): DNA ligase 1 [K10747; EC 6.5.1.1, 6.5.1.6, 6.5.1.7]
RFC1 (101663509): replication factor C subunit 1 [K10754]
RFC4 (101649653): replication factor C subunit 4 [K10755]
RFC2 (101653870): replication factor C subunit 2 isoform X1 [K10755]
RFC3 (101641689): replication factor C subunit 3 [K10756]
RFC5 (101655260): replication factor C subunit 5 [K10756]
APEX1 (101650609): DNA-(apurinic or apyrimidinic site) endonuclease [K10771; EC 3.1.11.2]
101651290: LOW QUALITY PROTEIN: DNA-(apurinic or apyrimidinic site) endonuclease-like [K10771; EC 3.1.11.2]
NTHL1 (101663089): endonuclease III-like protein 1 isoform X2 [K10773; EC 3.2.2.-, 4.2.99.18]
LIG3 (101641629): DNA ligase 3 isoform X1 [K10776; EC 6.5.1.1]
PARP2 (101638855): LOW QUALITY PROTEIN: poly [ADP-ribose] polymerase 2 [K10798, K28005; EC 2.4.2.-, 2.4.2.30]
PARP3 (101641893): protein mono-ADP-ribosyltransferase PARP3 [K10798; EC 2.4.2.-]
PARP4 (101660951): protein mono-ADP-ribosyltransferase PARP4 [K10798; EC 2.4.2.-]
SMUG1 (101646864): single-strand selective monofunctional uracil DNA glycosylase [K10800; EC 3.2.2.-]
MBD4 (101642443): methyl-CpG-binding domain protein 4 isoform X1 [K10801; EC 3.2.2.-]
101651318: LOW QUALITY PROTEIN: high mobility group protein B1-like [K10802]
101653987: LOW QUALITY PROTEIN: high mobility group protein B1-like [K10802]
XRCC1 (101656819): DNA-repair protein XRCC1 [K10803]
TDP1 (101644098): tyrosyl-DNA phosphodiesterase 1 [K10862; EC 3.1.4.-]
APTX (101641453): aprataxin isoform X2 [K10863; EC 3.6.1.70, 3.6.1.71, 3.6.1.72]
ADPRS (101657832): ADP-ribose glycohydrolase ARH3 [K11687; EC 3.2.1.143]
101637963: LOW QUALITY PROTEIN: G/T mismatch-specific thymine DNA glycosylase-like [K20813; EC 3.2.2.29]
TDG (101648943): G/T mismatch-specific thymine DNA glycosylase isoform X1 [K20813; EC 3.2.2.29]
PARP1 (101654058): poly [ADP-ribose] polymerase 1 [K24070; EC 2.4.2.30]
